# Solute transport > primary active transport > P-type ATPase superfamily > P1 family > P1B-type heavy metal cation-transporting ATPase (HMA)

Organism: Lotus japonicus
Source: MapMan bin assignment (MapMan store resource 543)

Genes assigned to this bin (14):
lotjagi1g1v0371400, lotjagi2g1v0433300, lotjagi2g1v0433500, lotjagi3g1v0088800, lotjagi3g1v0269100_lc, lotjagi3g1v0493500, lotjagi4g1v0020900, lotjagi4g1v0034800, lotjagi4g1v0100100, lotjagi4g1v0304700, lotjagi4g1v0304800, lotjagi5g1v0099900_lc, lotjagi6g1v0241300, lotjagi6g1v0243100

Identifier: 24.1.2.1.1
Parent bin: Solute transport > primary active transport > P-type ATPase superfamily > P1 family
